Protein lipoylation via endogenous pathway in Sphaerisporangium siamense

Class: Protein modification. Proteins placed by automatic annotation (unreviewed entries).

Sub-pathway: protein N(6)-(lipoyl)lysine from octanoyl-[acyl-carrier-protein]
Step 1 of 2: lipoyl(octanoyl) transferase (EC 2.3.1.181). Genes: lipB (BJ982_000366, A0A7W7D218), lipB (BJ982_006508, A0A7W7GDZ0)
  octanoyl-[ACP] + L-lysyl-[protein] = N(6)-octanoyl-L-lysyl-[protein] + holo-[ACP] + H(+) [RHEA:17665]
Step 2 of 2: lipoyl synthase (EC 2.8.1.8). Genes: lipA (BJ982_001168, A0A7W7G8K9), lipA (BJ982_006509, A0A7W7GDH1)
  [[Fe-S] cluster scaffold protein carrying a second [4Fe-4S](2+) cluster] + N(6)-octanoyl-L-lysyl-[protein] + 2 oxidized [2Fe-2S]-[ferredoxin] + 2 S-adenosyl-L-methionine + 4 H(+) = [[Fe-S] cluster scaffold protein] + N(6)-[(R)-dihydrolipoyl]-L-lysyl-[protein] + 4 Fe(3+) + 2 hydrogen sulfide + 2 5'-deoxyadenosine + 2 L-methionine + 2 reduced [2Fe-2S]-[ferredoxin] [RHEA:16585]
